Disease: Crouzon syndrome-acanthosis nigricans syndrome
Species: Mus musculus
Database: Rat Genome Database disease ontology annotations
Description: A syndrome characterized by Crouzon-like features, premature synostosis of cranial sutures, and acanthosis nigricans that has material basis in heterozygous missense mutation in the FGFR3 gene on chromosome 4p16.
Identifier: DOID:0111161
Synonyms: CAN; Crouzon-dermoskeletal syndrome; Crouzonodermoskeletal Syndrome; Crouzon syndrome with acanthosis nigricans
Parent terms: is a autosomal dominant disease; is a syndrome; is a Crouzon syndrome; is a acanthosis nigricans
Evidence codes: ISO sequence orthology

Genes annotated directly (1):
- Fgfr3 (fibroblast growth factor receptor 3): ISO from OMIM; ISO from ClinVar PMID:10; ISO from CTD PMID:23437153; 1 more
